# Protein translocation > nucleus > nucleocytoplasmic transport > nuclear pore complex (NPC) > outer ring

Organism: Micromonas commoda
Source: MapMan bin assignment (PLAZA 5.0)

Protein translocation > nucleus > nucleocytoplasmic transport > nuclear pore complex (NPC) > outer ring > scaffold nucleoporin (ALADIN) (1):
MCO12G281

Protein translocation > nucleus > nucleocytoplasmic transport > nuclear pore complex (NPC) > outer ring > scaffold nucleoporin (RAE1) (1):
MCO09G525

Identifier: 23.5.1.1.1
Parent bin: Protein translocation > nucleus > nucleocytoplasmic transport > nuclear pore complex (NPC)
Child terms with annotated genes: Protein translocation > nucleus > nucleocytoplasmic transport > nuclear pore complex (NPC) > outer ring > scaffold nucleoporin (ALADIN) (1); Protein translocation > nucleus > nucleocytoplasmic transport > nuclear pore complex (NPC) > outer ring > scaffold nucleoporin (RAE1) (1)
